Histidine metabolism in Corynebacterium sp HFH0082
Subsystem of AGORA2 Corynebacterium sp HFH0082, a genome-scale metabolic model of Corynebacterium sp HFH0082, version 2.01. It holds 12 reactions and 15 genes.

1. ATP phosphoribosyltransferase, EC 2.4.2.17
   ATP + 5-Phospho-alpha-D-ribose 1-diphosphate → Diphosphate + 1-(5-Phosphoribosyl)-ATP  (cytosol)
   Genes: HMPREF1206_RS07870

2. phosphoribosyl-ATP pyrophosphatase, EC 3.6.1.31
   Water + 1-(5-Phosphoribosyl)-ATP → proton + Diphosphate + 1-(5-Phosphoribosyl)-AMP  (cytosol)
   Genes: HMPREF1206_RS07865 and HMPREF1206_RS08685

3. phosphoribosyl-AMP cyclohydrolase, EC 3.5.4.19
   Water + 1-(5-Phosphoribosyl)-AMP → 1-(5-Phosphoribosyl)-5-[(5-phosphoribosylamino)methylideneamino]imidazole-4-carboxamide  (cytosol)
   Genes: HMPREF1206_RS08685 and HMPREF1206_RS07865

4. 1-(5-phosphoribosyl)-5-[(5-phosphoribosylamino)methylideneamino)imidazole-4-carboxamide isomerase, EC 5.3.1.16
   1-(5-Phosphoribosyl)-5-[(5-phosphoribosylamino)methylideneamino]imidazole-4-carboxamide ⇌ 5-[(5-phospho-1-deoxyribulos-1-ylamino)methylideneamino]-1-(5-phosphoribosyl)imidazole-4-carboxamide  (cytosol)
   Genes: HMPREF1206_RS08700

5. Imidazole-glycerol-3-phosphate synthase, EC 2.4.2.-
   L-glutamine + 5-[(5-phospho-1-deoxyribulos-1-ylamino)methylideneamino]-1-(5-phosphoribosyl)imidazole-4-carboxamide → 5-Amino-1-(5-Phospho-D-ribosyl)imidazole-4-carboxamide + D-erythro-1-(Imidazol-4-yl)glycerol 3-phosphate + L-glutamate + proton  (cytosol)
   Genes: HMPREF1206_RS08690 and HMPREF1206_RS08705

6. imidazoleglycerol-phosphate dehydratase, EC 4.2.1.19
   D-erythro-1-(Imidazol-4-yl)glycerol 3-phosphate → Water + 3-(Imidazol-4-yl)-2-oxopropyl phosphate  (cytosol)
   Genes: HMPREF1206_RS08725

7. Histidinol-phosphate aminotransferase (EC 2.6.1.9)
   2-Oxoglutarate + L-Histidinol phosphate ⇌ L-glutamate + 3-(Imidazol-4-yl)-2-oxopropyl phosphate  (cytosol)
   Genes: HMPREF1206_RS08730 and HMPREF1206_RS02570

8. histidinol-phosphatase, EC 3.1.3.15
   Water + L-Histidinol phosphate → L-Histidinol + hydrogenphosphate  (cytosol)
   Genes: HMPREF1206_RS10245 or HMPREF1206_RS08695

9. L-histidinol:NAD+ oxidoreductase
   L-Histidinol + Nicotinamide adenine dinucleotide ⇌ proton + L-Histidinal + Nicotinamide adenine dinucleotide - reduced  (cytosol)
   Genes: HMPREF1206_RS08735

10. L-histidinal:NAD+ oxidoreductase
   Water + L-Histidinal + Nicotinamide adenine dinucleotide → 2 proton + L-histidine + Nicotinamide adenine dinucleotide - reduced  (cytosol)
   Genes: HMPREF1206_RS08735

11. Imidazole Acetaldeyde Dehydrogenase, EC 1.2.1.3
   Water + imidazole-4-acetaldehyde + Nicotinamide adenine dinucleotide → 2 proton + imidazol-4-ylacetate + Nicotinamide adenine dinucleotide - reduced  (cytosol)
   Genes: HMPREF1206_RS10025 or HMPREF1206_RS09510

12. iad[c] amidohydrolase, EC 3.5.1.4
   Water + Indole-3-acetamide → indole-3-acetate + Ammonium  (cytosol)
   Genes: HMPREF1206_RS01080

Genes: HMPREF1206_RS07870, HMPREF1206_RS08735, HMPREF1206_RS10245, HMPREF1206_RS08695, HMPREF1206_RS08730, HMPREF1206_RS02570, HMPREF1206_RS08690, HMPREF1206_RS08705, HMPREF1206_RS08725, HMPREF1206_RS10025, HMPREF1206_RS09510, HMPREF1206_RS01080, HMPREF1206_RS08685, HMPREF1206_RS07865, HMPREF1206_RS08700